Tetrahydrofolate biosynthesis in Chitinophaga caeni

Class: Cofactor biosynthesis. Proteins placed by automatic annotation (unreviewed entries).

Sub-pathway: 5,6,7,8-tetrahydrofolate from 7,8-dihydrofolate
Step 1 of 1: dihydrofolate reductase (EC 1.5.1.3). Genes: COR50_12665 (A0A291QVJ5)
  (6S)-5,6,7,8-tetrahydrofolate + NADP(+) = 7,8-dihydrofolate + NADPH + H(+) [RHEA:15009]

Not placed at a step:
Other members. Genes: folK (COR50_13675, A0A291QVY3)
